Phosphatidylethanolamine biosynthesis in Candidatus Gullanella endobia

Class: Phospholipid metabolism. Proteins placed by automatic annotation (unreviewed entries).

Sub-pathway: phosphatidylethanolamine from CDP-diacylglycerol
Step 2 of 2: phosphatidylserine decarboxylase (EC 4.1.1.65). Genes: psd (FVIR_GE00271, A0A143WTG1)
  a 1,2-diacyl-sn-glycero-3-phospho-L-serine + H(+) = a 1,2-diacyl-sn-glycero-3-phosphoethanolamine + CO2 [RHEA:20828]
